Organism: Pseudarthrobacter sulfonivorans. Proteins placed by automatic annotation (unreviewed entries).

Sub-pathway: (R)-pantoate from 3-methyl-2-oxobutanoate
Step 1 of 2: 3-methyl-2-oxobutanoate hydroxymethyltransferase (EC 2.1.2.11). Genes: panB (AU252_02420, A0A0U2X813)
  (6R)-5,10-methylene-5,6,7,8-tetrahydrofolate + 3-methyl-2-oxobutanoate + H2O = 2-dehydropantoate + (6S)-5,6,7,8-tetrahydrofolate [RHEA:11824]
Step 2 of 2: 2-dehydropantoate 2-reductase (EC 1.1.1.169). Genes: AU252_05280 (A0A0U3Q8N8)
  (R)-pantoate + NADP(+) = 2-dehydropantoate + NADPH + H(+) [RHEA:16233]

Sub-pathway: beta-alanine from L-aspartate
Step 1 of 1: aspartate 1-decarboxylase (EC 4.1.1.11). Genes: panD (AU252_11585, A0A0U3P8N3)
  L-aspartate + H(+) = beta-alanine + CO2 [RHEA:19497]

Sub-pathway: (R)-pantothenate from (R)-pantoate and beta-alanine
Step 1 of 1: pantoate--beta-alanine ligase (AMP-forming) (EC 6.3.2.1). Genes: panC (AU252_08865, A0A0U3QAA0)
  (R)-pantoate + beta-alanine + ATP = (R)-pantothenate + AMP + diphosphate + H(+) [RHEA:10912]

Pathway: (R)-pantothenate biosynthesis (cofactor biosynthesis) in Pseudarthrobacter sulfonivorans.
